AGORA2 Leuconostoc gelidum KCTC 3527: Exchange/demand reaction
Organism: Leuconostoc gelidum KCTC 3527
141 reactions and 122 genes.
Reactions are grouped by the subsystem they have in other AGORA2 strains.

1. Demand for ATP, Cytosolic (DM_atp_c_)
   ATP + H2O -> ADP + H+ + phosphate  (cytoplasm)
   MetaNetX MNXR892

2. DNA replication (dreplication)
   -> DNA replication  (cytoplasm)
   Genes: EUI_RS0101030 and EUI_RS0105045 and EUI_RS0104575 and unknown gene and EUI_RS0108405 and EUI_RS0109280 and (EUI_RS0101050 or WP_010015476.1) and unknown gene and EUI_RS0104600 and (WP_010015961.1 or EUI_RS0102950) and (WP_010015468.1 or EUI_RS0101025) and EUI_RS0109285 and (WP_010016203.1 or EUI_RS0108645 or WP_010687784.1) and EUI_RS0103515 and (EUI_RS0100660 or EUI_RS0104050) and (EUI_RS0105825 or WP_010016738.1) and EUI_RS0108400 and EUI_RS0106945 and EUI_RS0105050 and EUI_RS0106735 and (WP_010015474.1 or EUI_RS0101045) and EUI_RS0108530 and EUI_RS0108440

3. Protein biosynthesis (pbiosynthesis)
   -> Protein biosynthesis  (cytoplasm)
   Genes: EUI_RS0109300 and EUI_RS0102935 and EUI_RS0100550 and (EUI_RS0106950 or WP_010017038.1) and EUI_RS0102945 and EUI_RS0104195 and EUI_RS0109780 and EUI_RS0109720 and EUI_RS0109575 and EUI_RS0109745 and EUI_RS0109740 and EUI_RS0109690 and unknown gene and EUI_RS0109680 and EUI_RS0105170 and EUI_RS0104620 and EUI_RS0100555 and EUI_RS0105255 and EUI_RS0109800 and EUI_RS0101830 and EUI_RS0109670 and EUI_RS0108330 and EUI_RS0109705 and EUI_RS0100875 and EUI_RS0102720 and EUI_RS0108905 and EUI_RS0109715 and EUI_RS0109835 and EUI_RS0103000 and EUI_RS0109695 and EUI_RS0109735 and EUI_RS0103500 and EUI_RS0104625 and EUI_RS0103505 and EUI_RS0109035 and EUI_RS0108375 and EUI_RS0109785 and EUI_RS0109685 and EUI_RS0109730 and EUI_RS0108925 and EUI_RS0107925 and EUI_RS0101530 and EUI_RS0109675 and EUI_RS0105295 and EUI_RS0109725 and EUI_RS0109710 and EUI_RS0103495 and EUI_RS0108325 and EUI_RS0104695 and EUI_RS0109790 and EUI_RS0104215 and EUI_RS0100995 and EUI_RS0109295 and EUI_RS0106445 and EUI_RS0104630 and EUI_RS0109840 and EUI_RS0103510 and EUI_RS0106335 and EUI_RS0109700 and EUI_RS0104670 and EUI_RS0102955 and EUI_RS0105290 and EUI_RS0109665 and EUI_RS0108230 and EUI_RS0100540 and EUI_RS0109755 and EUI_RS0103490 and EUI_RS0109750 and EUI_RS0105000 and EUI_RS0109600 and EUI_RS0106990 and EUI_RS0108900 and EUI_RS0109630 and EUI_RS0109760 and EUI_RS0109625 and EUI_RS0109570 and EUI_RS0106095

4. RNA transcription (rtranscription)
   -> RNA transcription  (cytoplasm)
   Genes: (EUI_RS0105820 or WP_029508532.1) and EUI_RS0109795 and (EUI_RS0101920 or EUI_RS0108875) and (EUI_RS0106740 or WP_010016990.1 or WP_010015687.1) and EUI_RS0108455 and EUI_RS0102885 and EUI_RS0106295 and unknown gene and EUI_RS0109310 and unknown gene and EUI_RS0101925 and EUI_RS0102880 and (EUI_RS0100990 or WP_010015461.1)

Boundary reactions, cytoplasm, leaves the system: 2-(Hydroxymethyl)phenol; 5-deoxyribose; Hydroquinone; teichuronic acid (GlcA + GalNac, 45 repeating unit).

Boundary reactions, cytoplasm, both ways: 4,5-dihydroxy-2,3-pentanedione; Produced biomass; Peptidoglycan polymer (n-1 subunits).

Boundary reactions, extracellular, both ways: meso-2,6-Diaminoheptanedioate; 4-Amino-5-hydroxymethyl-2-methylpyrimidine; chenodeoxycholate; Acetate; Acetaldehyde; N-acetyl-D-glucosamine; L-alanine; L-alanyl-L-aspartate; L-alanyl-L-glutamine; L-alanyl-L-glutamate; L-alanylglycine; L-alanyl-L-histidine; L-alanyl-L-leucine; L-alanyl-L-threonine; L-arabinose; Arabinotriose; Arbutin; L-arginine; Arsenobetaine; L-asparagine; Biotin; benzoate; Benzamide; calcium(2+); Cadmium; cellobiose; L-cysteinylglycine; Cholate; Chloride; Carbon dioxide; Co2+; crotonobetaine; Cu2+; deoxycholic acid; Dextrin; Gemcitabine; 2,2-Difluorodeoxyuridine; glycochenodeoxycholate; Diacetyl; 2-deoxy-D-ribose; Ethanol; Fe2+; Fe3+; Folate; D-Fructose; D-Galactose; galactitol; D-Glucosamine; gamma-butyrobetaine; glycolaldehyde; glycocholate; D-glucose; D-gluconate; L-glutamine; Glycine; Glycyl-L-asparagine; Glycyl-L-aspartate; glycine betaine; Glycerol; Glycerol 3-phosphate; Gly-Cys; Glycyl-L-glutamine; Glycyl-L-glutamate; Glycylleucine; Glycyl-L-methionine; Glycylphenylalanine; Glycylproline; Glycyl-L-tyrosine; proton; Water; Hg2+; L-histidine; Hypoxanthine; L-isoleucine; potassium; D-lactate; Lactulose; Lactose; L-lysine; Maltose; Maltohexaose; maltotriose; D-Mannose; mannotriose (beta-1,4); Melibiose; D-Methionine; L-methionine; L-methionyl-L-alanine; L-methionine-R-sulfoxide; L-Methionine Sulfoxide; magnesium; Mn2+; D-Mannitol; Sodium; Nicotinate; Ammonium; nickel; NMN; O2; Ornithine; Lead; L-phenylalanine; Protoheme; hydrogenphosphate; (R)-Pantothenate; Putrescine; Pyridoxine; Raffinose; D-ribose; Riboflavin; Salicin; D-glucitol; L-serine; Siroheme; sulfate; Spermidine; Stachyose; Succinate; Sucrose; Taurine; taurocholate; taurochenodeoxycholate; Taurodeoxycholic acid; Thiamin; Trehalose; L-tryptophan; uracil; L-valine; aldehydo-D-xylose; Zinc.